AGORA2 Ardenticatena maritima 110S: Tryptophan metabolism
Organism: Ardenticatena maritima 110S
11 reactions and 13 genes.

1. Acetyl Coenzyme A C-Acetyltransferase (ACACT1r), EC 2.3.1.9
   2 Acetyl-CoA <=> Acetoacetyl-CoA + CoA  (cytosol)
   Genes: (ARMA_RS03250 or ARMA_RS03365 or ARMA_RS15595 or ARMA_RS03690) or (ARMA_RS03690 or ARMA_RS15595 or ARMA_RS03365 or ARMA_RS03250)

2. anthranilate synthase (ANS), EC 4.1.3.27
   chorismate + L-glutamine => anthranilate + L-glutamate + H+ + Pyruvate  (cytosol)
   Genes: ARMA_RS09635 and ARMA_RS09630

3. anthranilate phosphoribosyltransferase (ANPRT), EC 2.4.2.18
   anthranilate + 5-Phospho-alpha-D-ribose 1-diphosphate => Diphosphate + N-(5-Phospho-D-ribosyl)anthranilate  (cytosol)
   Genes: ARMA_RS09640

4. phosphoribosylanthranilate isomerase (PRAI), EC 5.3.1.24
   N-(5-Phospho-D-ribosyl)anthranilate <=> 1-(2-Carboxyphenylamino)-1-deoxy-D-ribulose 5-phosphate  (cytosol)
   Genes: ARMA_RS09655

5. indole-3-glycerol-phosphate synthase (IGPS), EC 4.1.1.48
   1-(2-Carboxyphenylamino)-1-deoxy-D-ribulose 5-phosphate + H+ => C-(3-Indolyl)-glycerol 3-phosphate + CO2 + H2O  (cytosol)
   Genes: ARMA_RS09645

6. tryptophan synthase (indoleglycerol phosphate) (TRPS1), EC 4.2.1.20
   C-(3-Indolyl)-glycerol 3-phosphate + L-serine => Glyceraldehyde 3-phosphate + H2O + L-tryptophan  (cytosol)
   Genes: ARMA_RS09665 and ARMA_RS09670

7. (1S,2R)-1-C-(indol-3-yl)glycerol 3-phosphate (TRPS3r), EC 4.2.1.20
   C-(3-Indolyl)-glycerol 3-phosphate <=> Glyceraldehyde 3-phosphate + Indole  (cytosol)
   Genes: ARMA_RS09670 and ARMA_RS09665

8. tryptophan synthase (indole) (TRPS2), EC 4.2.1.122, 4.2.1.20
   Indole + L-serine => H2O + L-tryptophan  (cytosol)
   Genes: ARMA_RS09670 and ARMA_RS09665

9. Tryptophanase (L-tryptophan) irreversible (TRPAS2i)
   H2O + L-tryptophan => Indole + Ammonium + Pyruvate  (cytosol)
   Genes: ARMA_RS11505

10. anthranilate synthase 2 (ANS2), EC 4.1.3.27
   chorismate + Ammonium => anthranilate + H2O + H+ + Pyruvate  (cytosol)
   Genes: ARMA_RS09635 and ARMA_RS09630

11. N-Formyl-L-Kynurenine Amidohydrolase (FKYNH), EC 3.5.1.9
   N-formyl-L-kynurenine + H2O => L-kynurenine + Formate + H+  (cytosol)
   Genes: ARMA_RS16640

Genes: ARMA_RS03250, ARMA_RS03365, ARMA_RS15595, ARMA_RS03690, ARMA_RS09640, ARMA_RS09635, ARMA_RS09630, ARMA_RS16640, ARMA_RS09645, ARMA_RS09655, ARMA_RS11505, ARMA_RS09665, ARMA_RS09670